Organism: Lotus japonicus
Source: MapMan bin assignment (PLAZA 5.0)

Genes assigned to this bin (1):
- Lj1g0022327

MapMan bin: RNA processing > organelle machinery > pre-mRNA splicing > plastidial RNA splicing > group-II intron splicing > CRS2-CAF splicing factor complexes > component CRS2
Identifier: 16.11.4.1.1.9.1
Parent bin: RNA processing > organelle machinery > pre-mRNA splicing > plastidial RNA splicing > group-II intron splicing > CRS2-CAF splicing factor complexes
